MapMan bin: Cell cycle organisation > organellar DNA replication > single-stranded DNA (ssDNA) maintenance > ssDNA-binding protein (SSB)
Species: Zea mays
Database: MapMan bin assignment (PLAZA 5.0)
Identifier: 13.5.5.1
Parent bin: Cell cycle organisation > organellar DNA replication > single-stranded DNA (ssDNA) maintenance

Genes assigned to this bin (2):
- LOC100274237 (uncharacterized LOC100274237)
- LOC100285474 (single-stranded DNA-binding protein)
